EMBL GEMs Castellaniella defragrans 65Phen: Histidine metabolism
Organism: Castellaniella defragrans 65Phen
11 reactions and 12 genes.
The model file names no subsystems; reactions are grouped by the subsystem or pathway that their identifiers have in BiGG, VMH, KEGG or MetaCyc, so a group may be only a fragment of its pathway.

1. Allantoate amidinohydrolase  reversible, EC 3.5.3.4
   Allantoate + H2O <=> (-)-Ureidoglycolate + Urea  (cytosol)
   Genes: WP_052355695.1

2. Phosphoribosylpyrophosphate synthetase, EC 2.7.6.1
   ATP + Alpha-D-Ribose 5-phosphate <=> AMP + H+ + 5-Phospho-alpha-D-ribose 1-diphosphate  (cytosol)
   Genes: WP_043684541.1

3. ATP phosphoribosyltransferase, EC 2.4.2.17
   ATP + 5-Phospho-alpha-D-ribose 1-diphosphate => Diphosphate + 1-(5-Phosphoribosyl)-ATP  (cytosol)
   Genes: WP_043678880.1

4. Phosphoribosyl-ATP pyrophosphatase, EC 3.6.1.31
   H2O + 1-(5-Phosphoribosyl)-ATP => H+ + Diphosphate + 1-(5-Phosphoribosyl)-AMP  (cytosol)
   Genes: WP_043678895.1

5. Phosphoribosyl-AMP cyclohydrolase, EC 3.5.4.19
   H2O + 1-(5-Phosphoribosyl)-AMP => 1-(5-Phosphoribosyl)-5-[(5-phosphoribosylamino)methylideneamino]imidazole-4-carboxamide  (cytosol)
   Genes: WP_052355496.1

6. 1-(5-phosphoribosyl)-5-[(5-phosphoribosylamino)methylideneamino)imidazole-4-carboxamide isomerase, EC 5.3.1.16
   1-(5-Phosphoribosyl)-5-[(5-phosphoribosylamino)methylideneamino]imidazole-4-carboxamide <=> 5-[(5-phospho-1-deoxyribulos-1-ylamino)methylideneamino]-1-(5-phosphoribosyl)imidazole-4-carboxamide  (cytosol)
   Genes: WP_052355495.1

7. Imidazole-glycerol-3-phosphate synthase, EC 4.1.3.-
   L-Glutamine + 5-[(5-phospho-1-deoxyribulos-1-ylamino)methylideneamino]-1-(5-phosphoribosyl)imidazole-4-carboxamide => 5-Amino-1-(5-Phospho-D-ribosyl)imidazole-4-carboxamide + D-erythro-1-(Imidazol-4-yl)glycerol 3-phosphate + L-Glutamate + H+  (cytosol)
   Genes: WP_043678889.1 and WP_043678892.1

8. Imidazoleglycerol-phosphate dehydratase, EC 4.2.1.19
   D-erythro-1-(Imidazol-4-yl)glycerol 3-phosphate => H2O + 3-(Imidazol-4-yl)-2-oxopropyl phosphate  (cytosol)
   Genes: WP_043678886.1

9. Histidinol-phosphate transaminase, EC 2.6.1.9
   L-Glutamate + 3-(Imidazol-4-yl)-2-oxopropyl phosphate => 2-Oxoglutarate + L-Histidinol phosphate  (cytosol)
   Genes: WP_043681923.1

10. Histidinol-phosphatase, EC 3.1.3.15
   H2O + L-Histidinol phosphate => L-Histidinol + Phosphate  (cytosol)
   Genes: WP_043684615.1

11. Histidinol dehydrogenase, EC 1.1.1.23
   H2O + L-Histidinol + 2 NAD+ => 3 H+ + L-Histidine + 2 NADH  (cytosol)
   Genes: WP_043678883.1